Protein modification > phosphorylation > CMGC protein kinase superfamily > protein kinase (MAPK)
Secale cereale, MapMan bin assignment (PLAZA 5.0)

Identifier: 18.4.3.6
Parent bin: Protein modification > phosphorylation > CMGC protein kinase superfamily

Genes assigned to this bin (25):
- GWHGASIY001061
- GWHGASIY001207
- GWHGASIY001210
- GWHGASIY002340
- GWHGASIY005148
- GWHGASIY005149
- GWHGASIY005385
- GWHGASIY008407
- GWHGASIY008412
- GWHGASIY012421
- GWHGASIY015244
- GWHGASIY015329
- GWHGASIY015447
- GWHGASIY022201
- GWHGASIY028260
- GWHGASIY030940
- GWHGASIY038625
- GWHGASIY039219
- GWHGASIY039846
- GWHGASIY040512
- GWHGASIY040514
- GWHGASIY040631
- GWHGASIY040633
- GWHGASIY042273
- GWHGASIY043478
